Organism: Acetivibrio saccincola. Proteins placed by automatic annotation (unreviewed entries).

Sub-pathway: phosphatidylethanolamine from CDP-diacylglycerol
Step 2 of 2: phosphatidylserine decarboxylase (EC 4.1.1.65). Genes: psd2 (HVS_02570, A0A2K9DZA2)
  a 1,2-diacyl-sn-glycero-3-phospho-L-serine + H(+) = a 1,2-diacyl-sn-glycero-3-phosphoethanolamine + CO2 [RHEA:20828]

Pathway: phosphatidylethanolamine biosynthesis (phospholipid metabolism) in Acetivibrio saccincola.
